A KEGG organism pathway
Organism: Kothea flammea SH139
Derived from the reference map by orthology, which does not show that the pathway is active here.
Only part of this genome's gene assignments is listed here.

[Reactions]
L-Tyrosine <=> 3-(4-Hydroxyphenyl)pyruvate. L-Tyrosine + 2-Oxoglutarate <=> 3-(4-Hydroxyphenyl)pyruvate + L-Glutamate (R00734, EC 2.6.1.9). Catalysed by histidinol-phosphate aminotransferase: hisC (SH139x_000806).

Name of this pathway: Novobiocin biosynthesis - Kothea flammea SH139
KEGG pathway kfm00401
Class: Metabolism > Biosynthesis of other secondary metabolites
